Gut microbiome atlas model msp_1280: Histidine metabolism
Organism: Elusimicrobia bacterium UBA1436 (metagenomic species pangenome msp_1280)
4 reactions.
The model file names no subsystems; reactions are grouped by the subsystem or pathway that their identifiers have in BiGG, VMH, KEGG or MetaCyc, so a group may be only a fragment of its pathway.

1. 5-Formiminotetrahydrofolate:L-glutamate N-formiminotransferase, EC 2.1.2.5
   L-Glutamate + 5-Formiminotetrahydrofolate <=> Tetrahydrofolate + N-Formimino-L-glutamate  (cytosol)

2. L-Histidinol-phosphate phosphohydrolase, EC 3.1.3.15
   H2O + L-histidinol-phosphate => Phosphate + H+ + L-Histidinol  (cytosol)

3. Phosphoribosyl-ATP pyrophosphohydrolase, EC 3.6.1.31
   H2O + Phosphoribosyl-ATP => PPi + Phosphoribosyl-AMP  (cytosol)

4. 1-(5-phospho-D-ribosyl)-AMP 1,6-hydrolase, EC 3.5.4.19
   H2O + Phosphoribosyl-AMP <=> phosphoribosylformiminoaicar-phosphate  (cytosol)